Organism: Cucumis sativus L.
Source: MapMan bin assignment (PLAZA 5.0)

Genes assigned to this bin (1):
- CsaV3_1G007190

MapMan bin: Protein homeostasis > ubiquitin-proteasome system > membrane-associated protein degradation > ER-associated protein degradation (ERAD) > HRD1 E3 ubiquitin ligase complex > adaptor protein component HRD3
Identifier: 19.2.4.2.1.3
Parent bin: Protein homeostasis > ubiquitin-proteasome system > membrane-associated protein degradation > ER-associated protein degradation (ERAD) > HRD1 E3 ubiquitin ligase complex
